A KEGG organism pathway
Organism: Peribacillus simplex (Prokaryotes > Bacteria > Bacilli > Peribacillus)
Derived from the reference map by orthology, which does not show that the pathway is active here.

Reactions:
  Anthraniloyl-CoA => 2-Methylquinolin-4-ol. Anthraniloyl-CoA + 2 Malonyl-CoA <=> 2-Methylquinolin-4-ol + 3 CO2 + 3 CoA (R12049, EC 2.3.1.-). Catalysed by acyl carrier protein: UP17_21135, UP17_07610.
  Kanosamine 6-phosphate => Kanosamine. Kanosamine 6-phosphate + H2O <=> Kanosamine + Orthophosphate (R10547, EC 3.1.3.92). Catalysed by kanosamine-6-phosphate phosphatase: UP17_19700.

The pathway described above: Biosynthesis of various antibiotics - Peribacillus simplex
KEGG pathway bsj00998
Class: Metabolism > Biosynthesis of other secondary metabolites
